23S rRNA modification in Actinocatenispora sera NBRC 101916

Genome GCF_018324685.1 (Actinomycetota); 5 of 12 orthologous groups present.

- RlmM, 23S rRNA C2498 (ribose-2'-O)-methylase RlmM (COG2933; EC 2.1.1.186): Asera_RS17850 (WP_030447830.1, 350 aa)
  cytidine(2498) in 23S rRNA + S-adenosyl-L-methionine = 2'-O-methylcytidine(2498) in 23S rRNA + S-adenosyl-L-homocysteine + H(+)
- RlmN, 23S rRNA A2503 and tRNA A37 adenine C2-methylase RlmN (COG0820; EC 2.1.1.192): Asera_RS25720 (WP_030446451.1, 375 aa)
  (1) adenosine(2503) in 23S rRNA + 2 reduced [2Fe-2S]-[ferredoxin] + 2 S-adenosyl-L-methionine = 2-methyladenosine(2503) in 23S rRNA + 5'-deoxyadenosine + L-methionine + 2 oxidized [2Fe-2S]-[ferredoxin] + S-adenosyl-L-homocysteine. (2) adenosine(37) in tRNA + 2 reduced [2Fe-2S]-[ferredoxin] + 2 S-adenosyl-L-methionine = 2-methyladenosine(37) in tRNA + 5'-deoxyadenosine + L-methionine + 2 oxidized [2Fe-2S]-[ferredoxin] + S-adenosyl-L-homocysteine
- RlhA, 23S rRNA C2501 and tRNA U34 5'-hydroxylation protein RlhA/YrrN/YrrO (COG0826): Asera_RS28690 (WP_030444057.1, 311 aa)
- RluA, 23S rRNA- or tRNA-specific pseudouridine synthase RluA (COG0564; EC 5.4.99.28;EC 5.4.99.29): Asera_RS24930 (WP_051802241.1, 323 aa)
  uridine(32) in tRNA = pseudouridine(32) in tRNA; uridine(746) in 23S rRNA = pseudouridine(746) in 23S rRNA
- YhaM, 23S rRNA maturation 3'-5' exoribonuclease YhaM (COG3481): Asera_RS08750 (WP_030449018.1, 197 aa)
Not found in this genome: RlmE (COG0293), RlmF (COG3129), RlmH (COG1576), RlmJ (COG2961), RlmK (COG1092), RlmL (COG0116), MrnC (COG1939)
